Glycerol degradation via glycerol kinase pathway in Plasmodium chabaudi chabaudi

Class: Polyol metabolism. Proteins placed by automatic annotation (unreviewed entries).

Other members. Genes: PCHAS_1368900 (A0A077TQ19)
